Pathway: Homologous recombination - Pajaroellobacter abortibovis
KEGG pathway pabo03440
Organism: Pajaroellobacter abortibovis (Prokaryotes > Bacteria > Myxococcota > Pajaroellobacter)
The steps and any description are KEGG's general ones. This genome's genes are matched to them by orthology.
Class: Genetic Information Processing > Replication and repair

## Genes
- BCY86_01850: hypothetical protein [K03111]
- BCY86_00010: hypothetical protein [K03629]
- BCY86_06220: DNA repair protein RecO [K03584]
- BCY86_04920: recombination protein RecR [K06187]
- BCY86_08325: recombinase RecA [K03553]
- BCY86_03335: DNA polymerase I [K02335; EC 2.7.7.7]
- BCY86_00540: Holliday junction DNA helicase RuvA [K03550]
- BCY86_03560: Holliday junction DNA helicase RuvB [K03551; EC 5.6.2.4]
- BCY86_06005: crossover junction endodeoxyribonuclease RuvC [K01159; EC 3.1.21.10]
- BCY86_04105: hypothetical protein [K03582; EC 3.1.11.5]
- BCY86_04100: hypothetical protein [K03583; EC 3.1.11.5]
- BCY86_04110: exodeoxyribonuclease V subunit alpha [K03581; EC 3.1.11.5]
- BCY86_07555: hypothetical protein [K03581; EC 3.1.11.5]
- BCY86_03115: DNA polymerase III subunit alpha [K02337; EC 2.7.7.7]
- BCY86_00005: DNA polymerase III subunit beta [K02338; EC 2.7.7.7]
- BCY86_04915: DNA polymerase III, subunit gamma and tau [K02343; EC 2.7.7.7]
- BCY86_02655: DNA polymerase III subunit delta [K02340; EC 2.7.7.7]
- BCY86_06035: hypothetical protein [K02341; EC 2.7.7.7]
- BCY86_00520: DNA polymerase III subunit epsilon [K02342; EC 2.7.7.7]
- BCY86_00550: hypothetical protein [K02342; EC 2.7.7.7]
- BCY86_08295: primosomal protein N' [K04066; EC 5.6.2.4]
